A KEGG organism pathway
Organism: Streptomyces mirabilis (Prokaryotes > Bacteria > Actinomycetota > Streptomyces)
Genes are placed on KEGG's reference pathway by orthology. The organism may not use every step.
Only part of this genome's gene assignments is listed here.

Reactions
* Acetyl-CoA => Malonyl-CoA. ATP + Acetyl-CoA + HCO3- <=> ADP + Orthophosphate + Malonyl-CoA (R00742, EC 6.4.1.2). Catalysed by acetyl-CoA/propionyl-CoA/long-chain acyl-CoA carboxylase, biotin carboxylase, biotin carboxyl carrier protein: SMIR_13230, SMIR_18370.
* Malonyl-CoA + Acyl-carrier protein => Malonyl-[acyl-carrier protein]. Malonyl-CoA + Acyl-carrier protein <=> CoA + Malonyl-[acyl-carrier protein] (R01626, EC 2.3.1.39). Catalysed by [acyl-carrier-protein] S-malonyltransferase: SMIR_26775.
* Long-chain trans-2-enoyl-[acyl-carrier protein] => Long-chain acyl-[acyl-carrier protein]. Long-chain acyl-[acyl-carrier protein] + NAD+ <=> Long-chain trans-2-enoyl-[acyl-carrier protein] + NADH + H+ (R13261, EC 1.3.1.118). Catalysed by meromycolic acid enoyl-[acyl-carrier protein] reductase: fabI (SMIR_30310).
* Very-long-chain trans-2-enoyl-[acyl-carrier protein] => Very-long-chain acyl-[acyl-carrier protein]. Very-long-chain acyl-[acyl-carrier protein] + NAD+ <=> Very-long-chain trans-2-enoyl-[acyl-carrier protein] + NADH + H+ (R13265, EC 1.3.1.118). Catalysed by meromycolic acid enoyl-[acyl-carrier protein] reductase: fabI.
* Ultra-long-chain mono-unsaturated trans-2-enoyl-[acyl-carrier protein] => Ultra-long-chain mono-unsaturated acyl-[acyl-carrier protein]. Ultra-long-chain mono-unsaturated acyl-[acyl-carrier protein] + NAD+ <=> Ultra-long-chain mono-unsaturated trans-2-enoyl-[acyl-carrier protein] + NADH + H+ (R13269, EC 1.3.1.118). Catalysed by meromycolic acid enoyl-[acyl-carrier protein] reductase: fabI.
* Ultra-long-chain di-unsaturated trans-2-enoyl-[acyl-carrier protein] => Ultra-long-chain di-unsaturated acyl-[acyl-carrier protein]. Ultra-long-chain di-unsaturated acyl-[acyl-carrier protein] + NAD+ <=> Ultra-long-chain di-unsaturated trans-2-enoyl-[acyl-carrier protein] + NADH + H+ (R13273, EC 1.3.1.118). Catalysed by meromycolic acid enoyl-[acyl-carrier protein] reductase: fabI.
* Very-long-chain acyl-CoA => Very-long-chain alpha-carboxyacyl-CoA. ATP + Very-long-chain acyl-CoA + HCO3- <=> ADP + Orthophosphate + Very-long-chain alpha-carboxyacyl-CoA (R13256, EC 6.4.1.-). Catalysed by acetyl-CoA/propionyl-CoA/long-chain acyl-CoA carboxylase, biotin carboxylase, biotin carboxyl carrier protein: SMIR_13230, SMIR_18370; propionyl-CoA/long-chain acyl-CoA carboxylase carboxyl transferase subunit: SMIR_13205; acyl-CoA carboxylase epsilon subunit: SMIR_13210.
* Apo-[acyl-carrier protein] => Acyl-carrier protein. CoA + Apo-[acyl-carrier protein] <=> Adenosine 3',5'-bisphosphate + Acyl-carrier protein (R01625, EC 2.7.8.7). Catalysed by holo-[acyl-carrier protein] synthase: SMIR_14375; enterobactin synthetase component D / holo-[acyl-carrier protein] synthase: SMIR_01785.

Other genes on the map
* SMIR_01125: acyl-[acyl-carrier protein] desaturase [K03921; EC 1.14.19.2, 1.14.19.11, 1.14.19.26]

Name of this pathway: Mycolic acid biosynthesis - Streptomyces mirabilis
KEGG pathway smib00074
Class: Metabolism > Lipid metabolism

Mycolic acids are alpha-alkyl, beta-hydroxy long-chain fatty acids, which are essential components of the cell walls of mycobacteria and related bacteria such as Nocardia and Rhodococcus. The structures of mycolic acids are composed of a meromycolic chain and an alpha-branch. Functional groups and carbon chain lengths vary depending on the genus, species and strain levels of bacteria. Corynebacteria also synthesize mycolic acids, called corynomycolic acids, which are shorter and less modified than mycobacterial mycolic acids. In mycobacteria, the biosynthetic pathway starts with de novo synthesis and elongation of fatty acids by FAS I and FAS II, respectively. FAS II products undergo further elongation, desaturation and modification to produce meromycolic acids, while carboxylation of very-long-chain acyl-CoA further elongated by FAS I yields carboxyacyl-CoA (alpha-branch). Mycolic beta-ketoester formed by condensation of the activated meromycolic chain and the carboxylated acyl chain, upon reduction, leads to the mature mycolate, TMM (trehalose monomycolate). Mycolyltransferase (Ag85) then catalyzes the transfer of a mycolate from TMM to the cell wall arabinogalactan and to other TMMs to form mAGP and TDM (trehalose dimycolate), respectively.
